Organism: Sorghum bicolor
Source: MapMan bin assignment (PLAZA 5.0)

Genes assigned to this bin (2):
- LOC8055273 (proteasome subunit alpha type-3)
- LOC8073097 (proteasome subunit alpha type-3)

MapMan bin: Protein homeostasis > ubiquitin-proteasome system > 26S proteasome > 20S core particle > alpha-type components > component alpha type-7
Identifier: 19.2.5.1.1.7
Parent bin: Protein homeostasis > ubiquitin-proteasome system > 26S proteasome > 20S core particle > alpha-type components
